Cholesterol biosynthesis in Fregetta grallaria

Class: Steroid biosynthesis. Proteins placed by automatic annotation (unreviewed entries).

Member: Delta(14)-sterol reductase (EC 1.3.1.70). Genes: Lbr (FREGRA_R05781, A0A7L3Z4J6)
  4,4-dimethyl-5alpha-cholesta-8,24-dien-3beta-ol + NADP(+) = 4,4-dimethyl-5alpha-cholesta-8,14,24-trien-3beta-ol + NADPH + H(+) [RHEA:18561]
  4,4-dimethyl-8,14-cholestadien-3beta-ol + NADPH + H(+) = 4,4-dimethyl-5alpha-cholest-8-en-3beta-ol + NADP(+) [RHEA:46812]
  5alpha-cholest-8,14-dien-3beta-ol + NADPH + H(+) = 5alpha-cholest-8-en-3beta-ol + NADP(+) [RHEA:46456]
Member: diphosphomevalonate decarboxylase (EC 4.1.1.33). Genes: Mvd (FREGRA_R07746, A0A7L3YXI4)
  (R)-5-diphosphomevalonate + ATP = isopentenyl diphosphate + ADP + CO2 + phosphate [RHEA:23732]
Member: 7-dehydrocholesterol reductase (EC 1.3.1.21). Genes: Dhcr7 (FREGRA_R05736, A0A7L3YN95)
  cholesterol + NADP(+) = 7-dehydrocholesterol + NADPH + H(+) [RHEA:23984]
  7-dehydrodesmosterol + NADPH + H(+) = desmosterol + NADP(+) [RHEA:46740]
